Pathway: Two-component system - Paenibacillus tritici
KEGG pathway ptri02020
Organism: Paenibacillus tritici (Prokaryotes > Bacteria > Bacilli > Paenibacillus)
Projected from a reference pathway through KEGG orthologs, so not all of it need apply to this organism.
Class: Environmental Information Processing > Signal transduction

## Interactions and regulation (reference wiring, genes placed by orthology)
* Key: -> activation, -| inhibition, => induced expression, =| repressed expression, --- binding, -+- dissociation, ..> indirect effect, -/- lost interaction, ... state change.
* Orthophosphate is linked to KDC22_10095 [phoR]/KDC22_30945 [phoR] (relation type not given)
* KDC22_10095 [phoR]/KDC22_30945 [phoR] -> KDC22_01710 [phoB1]/KDC22_10100 [phoB1]/KDC22_28030 [phoB1] (phosphorylation)
* KDC22_01710 [phoB1]/KDC22_10100 [phoB1]/KDC22_28030 [phoB1] => KDC22_30000 [ALP]
* Nitrate/Nitrite is linked to KDC22_13030 [narQ] (relation type not given)
* KDC22_30575 [degS] -> KDC22_30570 [degU] (phosphorylation)
* Potassium cation -> KDC22_16045 [kdpD]/KDC22_16080 [kdpD]/KDC22_24655 [kdpD]
* KDC22_16045 [kdpD]/KDC22_16080 [kdpD]/KDC22_24655 [kdpD] -> KDC22_16050 [kdpE] (phosphorylation)
* KDC22_16050 [kdpE] => kdpA; kdpB; kdpC
* Bacitracin/Ramoplanin A2/Vancomycin is linked to KDC22_09010 [liaS]/KDC22_28095 [liaS] (relation type not given)
* KDC22_09010 [liaS]/KDC22_28095 [liaS] -> KDC22_09015 [liaR]/KDC22_28090 [liaR] (phosphorylation)
* KDC22_09015 [liaR]/KDC22_28090 [liaR] => KDC22_09010 [liaS]/KDC22_28095 [liaS]; KDC22_09015 [liaR]/KDC22_28090 [liaR]
* KDC22_02120 [desK]/KDC22_14120 [desK] -> KDC22_02125 [desR]/KDC22_14125 [desR] (phosphorylation)
* KDC22_02125 [desR]/KDC22_14125 [desR] => KDC22_14115 [FAD6]
* Oxygen is linked to KDC22_21110 [resE] (relation type not given)
* KDC22_21110 [resE] -> KDC22_21115 [resD] (phosphorylation)
* KDC22_21115 [resD] => KDC22_27625 [COX15]
* walK -> KDC22_09340 [vicR]/KDC22_32275 [vicR]/KDC22_33060 [vicR] (phosphorylation)
* Oxygen is linked to KDC22_07555 [nreB] (relation type not given)
* KDC22_07555 [nreB] -> KDC22_07560 [nreC] (phosphorylation)
* KDC22_07560 [nreC] => KDC22_07550 [nreA]; KDC22_07555 [nreB]; KDC22_07560 [nreC]; KDC22_07530 [narG]; narH; narJ; narI
* KDC22_24010 [ydfH]/KDC22_24045 [ydfH] -> KDC22_24005 [ydfI]/KDC22_24040 [ydfI] (phosphorylation)
* KDC22_24005 [ydfI]/KDC22_24040 [ydfI] => KDC22_24035 [ydfJ]
* Bacitracin is linked to KDC22_20160 [bceS] (relation type not given)
* KDC22_20160 [bceS] -> KDC22_20165 [bceR] (phosphorylation)
* KDC22_20165 [bceR] => KDC22_20155 [bceA]; KDC22_20150 [bceB]
* KDC22_09180 [yxdK]/KDC22_25910 [yxdK] -> KDC22_09175 [yxdJ]/KDC22_25905 [yxdJ] (phosphorylation)
* KDC22_09175 [yxdJ]/KDC22_25905 [yxdJ] => KDC22_09185 [yxdL]/KDC22_25915 [yxdL]; KDC22_09190 [yxdM]/KDC22_25920 [yxdM]
* the complex of KDC22_15370 [cheA]/KDC22_19440 [cheA]/KDC22_20245 [cheA] + KDC22_02205 [mcp] group (KDC22_02205 [mcp], KDC22_04615 [mcp], KDC22_05115 [mcp], KDC22_06280 [mcp], KDC22_08420 [mcp], KDC22_08805 [mcp], KDC22_09415 [mcp], KDC22_10605 [mcp], KDC22_15060 [mcp], KDC22_18425 [mcp], KDC22_20255 [mcp], KDC22_25685 [mcp], KDC22_28995 [mcp], KDC22_31065 [mcp], KDC22_31170 [mcp]) + KDC22_19435 [cheW]/KDC22_20250 [cheW] -> KDC22_19490 [cheY]; KDC22_19445 [cheB] (phosphorylation)
* KDC22_19445 [cheB] -| KDC22_02205 [mcp] group (demethylation)
* KDC22_20895 [cheR]/KDC22_28675 [cheR] -> KDC22_02205 [mcp] group (methylation)
* KDC22_16115 [vanSB] -> KDC22_13025 [vanRC] (phosphorylation)
* KDC22_13025 [vanRC] => KDC22_15520 [vanX]; KDC22_13015 [vanY]/KDC22_31030 [vanY]; KDC22_17980 [vanW]
* KDC22_04260 [arlS] -> KDC22_04255 [arlR] (phosphorylation)
* KDC22_28145 [nisK]/KDC22_32305 [nisK] -> KDC22_28150 [nisR]/KDC22_32300 [nisR] (phosphorylation)
* KDC22_28150 [nisR]/KDC22_32300 [nisR] => KDC22_16030 [nisT]; KDC22_28145 [nisK]/KDC22_32305 [nisK]; KDC22_28150 [nisR]/KDC22_32300 [nisR]; KDC22_32285 [nisF]; KDC22_32290 [nisE]; KDC22_32295 [nisG]
* KDC22_04740 [kinB]/KDC22_04745 [kinB]/KDC22_32150 [kinB] -> KDC22_00590 [spo0F] (phosphorylation)
* KDC22_00590 [spo0F] -> KDC22_26170 [spo0B] (phosphorylation)
* KDC22_26170 [spo0B] -> spo0A (phosphorylation)
* Fumarate is linked to dcuS (relation type not given)
* (S)-Malate is linked to dcuS (relation type not given)
* dcuS -> KDC22_08735 [malR]/KDC22_22835 [malR]
* KDC22_08735 [malR]/KDC22_22835 [malR] => KDC22_12910 [ME2]/KDC22_22825 [ME2]/KDC22_26545 [ME2]; KDC22_22830 [maeN]
* L-Glutamine is linked to KDC22_03405 [glnK] (relation type not given)
* KDC22_03405 [glnK] -> KDC22_03410 [glnL] (phosphorylation)
* KDC22_01410 [yesM] group (KDC22_01410 [yesM], KDC22_01485 [yesM], KDC22_02350 [yesM], KDC22_04315 [yesM], KDC22_04410 [yesM], KDC22_05045 [yesM], KDC22_06885 [yesM], KDC22_07190 [yesM], KDC22_07655 [yesM], KDC22_08095 [yesM], KDC22_08150 [yesM], KDC22_08485 [yesM], KDC22_09680 [yesM], KDC22_09730 [yesM], KDC22_09800 [yesM], KDC22_10440 [yesM], KDC22_10645 [yesM], KDC22_10830 [yesM], KDC22_10985 [yesM], KDC22_11445 [yesM], KDC22_11865 [yesM], KDC22_11955 [yesM], KDC22_12040 [yesM], KDC22_12175 [yesM], KDC22_12215 [yesM], KDC22_12260 [yesM], KDC22_12340 [yesM], KDC22_12405 [yesM], KDC22_12655 [yesM], KDC22_12935 [yesM], KDC22_13820 [yesM], KDC22_14095 [yesM], KDC22_15030 [yesM], KDC22_16500 [yesM], KDC22_16630 [yesM], KDC22_17060 [yesM], KDC22_17210 [yesM], KDC22_17795 [yesM], KDC22_18210 [yesM], KDC22_19015 [yesM], KDC22_20560 [yesM], KDC22_21860 [yesM], KDC22_21915 [yesM], KDC22_22230 [yesM], KDC22_22415 [yesM], KDC22_22520 [yesM], KDC22_22585 [yesM], KDC22_22715 [yesM], KDC22_23220 [yesM], KDC22_23295 [yesM], KDC22_23355 [yesM], KDC22_23930 [yesM], KDC22_24075 [yesM], KDC22_24160 [yesM], KDC22_25520 [yesM], KDC22_25595 [yesM], KDC22_26015 [yesM], KDC22_26030 [yesM], KDC22_26500 [yesM], KDC22_27830 [yesM], KDC22_28220 [yesM], KDC22_28535 [yesM], KDC22_28795 [yesM], KDC22_29085 [yesM], KDC22_29135 [yesM], KDC22_31595 [yesM], KDC22_32235 [yesM]) -> KDC22_01405 [yesN] group (KDC22_01405 [yesN], KDC22_01480 [yesN], KDC22_02355 [yesN], KDC22_04310 [yesN], KDC22_04405 [yesN], KDC22_05040 [yesN], KDC22_06890 [yesN], KDC22_07195 [yesN], KDC22_07660 [yesN], KDC22_08100 [yesN], KDC22_08155 [yesN], KDC22_08490 [yesN], KDC22_08645 [yesN], KDC22_09165 [yesN], KDC22_09685 [yesN], KDC22_09735 [yesN], KDC22_09775 [yesN], KDC22_10445 [yesN], KDC22_10650 [yesN], KDC22_10780 [yesN], KDC22_10810 [yesN], KDC22_10990 [yesN], KDC22_11450 [yesN], KDC22_11870 [yesN], KDC22_11935 [yesN], KDC22_11960 [yesN], KDC22_12035 [yesN], KDC22_12045 [yesN], KDC22_12115 [yesN], KDC22_12180 [yesN], KDC22_12220 [yesN], KDC22_12255 [yesN], KDC22_12335 [yesN], KDC22_12410 [yesN], KDC22_12650 [yesN], KDC22_12930 [yesN], KDC22_13825 [yesN], KDC22_14105 [yesN], KDC22_15035 [yesN], KDC22_16495 [yesN], KDC22_17055 [yesN], KDC22_17235 [yesN], KDC22_17555 [yesN], KDC22_17790 [yesN], KDC22_19020 [yesN], KDC22_20415 [yesN], KDC22_20565 [yesN], KDC22_21910 [yesN], KDC22_22235 [yesN], KDC22_22420 [yesN], KDC22_22515 [yesN], KDC22_22590 [yesN], KDC22_22710 [yesN], KDC22_23225 [yesN], KDC22_23290 [yesN], KDC22_23350 [yesN], KDC22_23925 [yesN], KDC22_24080 [yesN], KDC22_24155 [yesN], KDC22_25525 [yesN], KDC22_25590 [yesN], KDC22_26020 [yesN], KDC22_26025 [yesN], KDC22_26505 [yesN], KDC22_27835 [yesN], KDC22_28215 [yesN], KDC22_28225 [yesN], KDC22_28270 [yesN], KDC22_28530 [yesN], KDC22_28800 [yesN], KDC22_29080 [yesN], KDC22_31590 [yesN], KDC22_32240 [yesN]) (phosphorylation)
* flgM -| KDC22_19415 [fliA]

## Genes
* KDC22_10095: HAMP domain-containing protein [K07636; EC 2.7.13.3]
* KDC22_30945: two-component sensor histidine kinase [K07636; EC 2.7.13.3]
* KDC22_01710: response regulator transcription factor [K07658]
* KDC22_10100: response regulator transcription factor [K07658]
* KDC22_28030: response regulator transcription factor [K07658]
* KDC22_30000: alkaline phosphatase [K01077; EC 3.1.3.1]
* KDC22_17955: phosphate ABC transporter substrate-binding protein PstS family protein [K02040]
* KDC22_26880: phosphate ABC transporter substrate-binding protein [K02040]
* KDC22_09030: trypsin-like peptidase domain-containing protein [K04771; EC 3.4.21.107]
* KDC22_30155: trypsin-like peptidase domain-containing protein [K04771; EC 3.4.21.107]
* KDC22_33030: trypsin-like peptidase domain-containing protein [K04771; EC 3.4.21.107]
* KDC22_18490: response regulator transcription factor [K07665]
* KDC22_30510: flagellin [K02406]
* KDC22_19415: FliA/WhiG family RNA polymerase sigma factor [K02405]
* motA (KDC22_00465): flagellar motor stator protein MotA [K02556]
* KDC22_30180: flagellar motor protein [K02556]
* KDC22_16045: sensor histidine kinase KdpD [K07646; EC 2.7.13.3]
* KDC22_16080: histidine kinase [K07646; EC 2.7.13.3]
* KDC22_24655: universal stress protein [K07646; EC 2.7.13.3]
* KDC22_16050: response regulator transcription factor [K07667]
* kdpA (KDC22_16065): potassium-transporting ATPase subunit A [K01546]
* kdpB (KDC22_16070): potassium-transporting ATPase subunit KdpB [K01547; EC 7.2.2.6]
* kdpC (KDC22_16075): potassium-transporting ATPase subunit KdpC [K01548]
* KDC22_21110: HAMP domain-containing protein [K07651; EC 2.7.13.3]
* KDC22_21115: response regulator transcription factor [K07775]
* KDC22_27625: heme A synthase [K02259; EC 1.17.99.9]
* walK (KDC22_33055): cell wall metabolism sensor histidine kinase WalK [K07652; EC 2.7.13.3]
* KDC22_09340: response regulator transcription factor [K07668]
* KDC22_32275: response regulator transcription factor [K07668]
* KDC22_33060: response regulator transcription factor [K07668]
* KDC22_09035: response regulator transcription factor [K07669]
* dnaA (KDC22_00005): chromosomal replication initiator protein DnaA [K02313]
* KDC22_20160: sensor histidine kinase [K11629; EC 2.7.13.3]
* KDC22_20165: response regulator transcription factor [K11630]
* KDC22_20155: ABC transporter ATP-binding protein [K11631]
* KDC22_20150: ABC transporter permease [K11632]
* mprF (KDC22_31355): bifunctional lysylphosphatidylglycerol flippase/synthetase MprF [K14205; EC 2.3.2.3]
* KDC22_09180: sensor histidine kinase [K11633; EC 2.7.13.3]
* KDC22_25910: sensor histidine kinase [K11633; EC 2.7.13.3]
* KDC22_09175: response regulator transcription factor [K11634]
* KDC22_25905: response regulator transcription factor [K11634]
* KDC22_09185: ABC transporter ATP-binding protein [K11635]
* KDC22_25915: ABC transporter ATP-binding protein [K11635]
* KDC22_09190: ABC transporter permease [K11636]
* KDC22_25920: ABC transporter permease [K11636]
* KDC22_16115: GHKL domain-containing protein [K18345; EC 2.7.13.3]
* KDC22_13025: response regulator transcription factor [K18349]
* KDC22_15520: M15 family metallopeptidase [K08641; EC 3.4.13.22]
* KDC22_13015: M15 family metallopeptidase [K07260; EC 3.4.17.14]
* KDC22_31030: M15 family metallopeptidase [K07260; EC 3.4.17.14]
* KDC22_17980: VanW family protein [K18346]
* KDC22_04260: HAMP domain-containing histidine kinase [K18940; EC 2.7.13.3]
* KDC22_04255: response regulator transcription factor [K18941]
* KDC22_28145: HAMP domain-containing histidine kinase [K20487; EC 2.7.13.3]
* KDC22_32305: HAMP domain-containing histidine kinase [K20487; EC 2.7.13.3]
* KDC22_28150: response regulator transcription factor [K20488]
* KDC22_32300: response regulator transcription factor [K20488]
* KDC22_16030: ABC transporter ATP-binding protein [K20485]
* KDC22_32285: lantibiotic protection ABC transporter ATP-binding protein [K20490]
* KDC22_32290: lantibiotic immunity ABC transporter MutE/EpiE family permease subunit [K20491]
* KDC22_32295: lantibiotic immunity ABC transporter MutG family permease subunit [K20492]
* KDC22_04740: sensor histidine kinase [K07697; EC 2.7.13.3]
* KDC22_04745: sensor histidine kinase [K07697; EC 2.7.13.3]
* KDC22_32150: ATP-binding protein [K07697; EC 2.7.13.3]
* KDC22_00590: response regulator [K02490]
* KDC22_26170: Spo0B domain-containing protein [K06375; EC 2.7.-.-]
* spo0A (KDC22_21625): sporulation transcription factor Spo0A [K07699]
* KDC22_07250: CoA ester lyase [K01644; EC 4.1.3.34]
* citX (KDC22_07265): citrate lyase holo-[acyl-carrier protein] synthase [K05964; EC 2.7.7.61]
* dcuS (KDC22_08755): DcuS/MalK family sensor histidine kinase [K07701; EC 2.7.13.3]
* KDC22_26605: anaerobic C4-dicarboxylate transporter [K07792]
* dcuS (KDC22_22840): DcuS/MalK family sensor histidine kinase [K11614; EC 2.7.13.3]
* KDC22_08735: response regulator [K11615]
* KDC22_22835: response regulator [K11615]
* KDC22_12910: NAD-dependent malic enzyme [K00027; EC 1.1.1.38]
* KDC22_22825: NAD-dependent malic enzyme [K00027; EC 1.1.1.38]
* KDC22_26545: NAD-dependent malic enzyme [K00027; EC 1.1.1.38]
* KDC22_22830: 2-hydroxycarboxylate transporter family protein [K11616]
* KDC22_13200: accessory gene regulator B family protein [K07813]
* KDC22_14640: accessory gene regulator B family protein [K07813]
* KDC22_21580: accessory gene regulator B family protein [K07813]
* KDC22_23255: OFA family MFS transporter [K08177]
* KDC22_13030: two-component sensor histidine kinase [K07674; EC 2.7.13.3]
* KDC22_07530: nitrate reductase subunit alpha [K00370; EC 1.7.5.1, 1.7.99.-]
* narH (KDC22_07535): nitrate reductase subunit beta [K00371; EC 1.7.5.1, 1.7.99.-]
* narI (KDC22_07545): respiratory nitrate reductase subunit gamma [K00374; EC 1.7.5.1, 1.7.99.-]
* narJ (KDC22_07540): nitrate reductase molybdenum cofactor assembly chaperone [K00373]
* csrA (KDC22_30515): carbon storage regulator CsrA [K03563]
* KDC22_30575: ATP-binding protein [K07777; EC 2.7.13.3]
* KDC22_30570: response regulator transcription factor [K07692]
* KDC22_02120: sensor histidine kinase [K07778; EC 2.7.13.3]
* KDC22_14120: sensor histidine kinase [K07778; EC 2.7.13.3]
* KDC22_02125: response regulator transcription factor [K07693]
* KDC22_14125: response regulator transcription factor [K07693]
* KDC22_14115: fatty acid desaturase [K10255; EC 1.14.19.23, 1.14.19.45]
* KDC22_09010: HAMP domain-containing sensor histidine kinase [K11617; EC 2.7.13.3]
* KDC22_28095: sensor histidine kinase [K11617; EC 2.7.13.3]
* KDC22_09015: response regulator transcription factor [K11618]
* KDC22_28090: response regulator transcription factor [K11618]
* KDC22_09005: cell wall-active antibiotics response protein [K11622]
* KDC22_28100: cell wall-active antibiotics response protein [K11622]
* KDC22_07555: sensor histidine kinase [K07683; EC 2.7.13.3]
* KDC22_07560: response regulator transcription factor [K07696]
* KDC22_07550: GAF domain-containing protein [K10851]
* KDC22_24010: sensor histidine kinase [K11623; EC 2.7.13.3]
* KDC22_24045: sensor histidine kinase [K11623; EC 2.7.13.3]
* KDC22_24005: response regulator transcription factor [K11624]
* KDC22_24040: response regulator transcription factor [K11624]
* KDC22_24035: MMPL family transporter [K11625]
* KDC22_06025: hypothetical protein [K02651]
* KDC22_06010: CpaF family protein [K02283; EC 7.4.2.8]
* tadA (KDC22_06085): Flp pilus assembly complex ATPase component TadA [K02283; EC 7.4.2.8]
* KDC22_23720: CpaF family protein [K02283; EC 7.4.2.8]
* KDC22_06015: type II secretion system F family protein [K12510]
* KDC22_23725: hypothetical protein [K12510]
* KDC22_06020: type II secretion system F family protein [K12511]
* KDC22_23735: secretion protein F [K12511]
* glnA (KDC22_09060): type I glutamate--ammonia ligase [K01915; EC 6.3.1.2]
* glnA (KDC22_18620): type I glutamate--ammonia ligase [K01915; EC 6.3.1.2]
* KDC22_16700: thiolase family protein [K00626; EC 2.3.1.9]
* KDC22_30330: prepilin-type N-terminal cleavage/methylation domain-containing protein [K02650]
* KDC22_20895: protein-glutamate O-methyltransferase CheR [K00575; EC 2.1.1.80]
* KDC22_28675: protein-glutamate O-methyltransferase CheR [K00575; EC 2.1.1.80]
* KDC22_02205: methyl-accepting chemotaxis protein [K03406]
* KDC22_04615: methyl-accepting chemotaxis protein [K03406]
* KDC22_05115: methyl-accepting chemotaxis protein [K03406]
* KDC22_06280: methyl-accepting chemotaxis protein [K03406]
* KDC22_08420: methyl-accepting chemotaxis protein [K03406]
* KDC22_08805: methyl-accepting chemotaxis protein [K03406]
* KDC22_09415: methyl-accepting chemotaxis protein [K03406]
* KDC22_10605: methyl-accepting chemotaxis protein [K03406]
* KDC22_15060: methyl-accepting chemotaxis protein [K03406]
* KDC22_18425: methyl-accepting chemotaxis protein [K03406]
* KDC22_20255: methyl-accepting chemotaxis protein [K03406]
* KDC22_25685: methyl-accepting chemotaxis protein [K03406]
* KDC22_28995: HAMP domain-containing protein [K03406]
* KDC22_31065: methyl-accepting chemotaxis protein [K03406]
* KDC22_31170: methyl-accepting chemotaxis protein [K03406]
* KDC22_19435: chemotaxis protein CheW [K03408]
* KDC22_20250: chemotaxis protein CheW [K03408]
* KDC22_15370: CHASE3 domain-containing protein [K03407; EC 2.7.13.3]
* KDC22_19440: chemotaxis protein CheA [K03407; EC 2.7.13.3]
* KDC22_20245: chemotaxis protein CheA [K03407; EC 2.7.13.3]
* KDC22_19490: response regulator [K03413]
* KDC22_19445: chemotaxis response regulator protein-glutamate methylesterase [K03412; EC 3.1.1.61, 3.5.1.44]
* KDC22_17765: diguanylate cyclase [K11354; EC 2.7.13.3]
* KDC22_29015: response regulator [K11443]
* KDC22_22055: Crp/Fnr family transcriptional regulator [K10914]
* KDC22_03405: ATP-binding protein [K07717; EC 2.7.13.3]
* KDC22_03410: response regulator [K07719]
* KDC22_01410: histidine kinase [K07718; EC 2.7.13.3]
* KDC22_01485: sensor histidine kinase [K07718; EC 2.7.13.3]
* KDC22_02350: histidine kinase [K07718; EC 2.7.13.3]
* KDC22_04315: sensor histidine kinase [K07718; EC 2.7.13.3]
* KDC22_04410: histidine kinase [K07718; EC 2.7.13.3]
* KDC22_05045: histidine kinase [K07718; EC 2.7.13.3]
* KDC22_06885: histidine kinase [K07718; EC 2.7.13.3]
* KDC22_07190: sensor histidine kinase [K07718; EC 2.7.13.3]
* KDC22_07655: sensor histidine kinase [K07718; EC 2.7.13.3]
* KDC22_08095: sensor histidine kinase [K07718; EC 2.7.13.3]
* KDC22_08150: sensor histidine kinase [K07718; EC 2.7.13.3]
* KDC22_08485: sensor histidine kinase [K07718; EC 2.7.13.3]
* KDC22_09680: histidine kinase [K07718; EC 2.7.13.3]
* KDC22_09730: sensor histidine kinase [K07718; EC 2.7.13.3]
* KDC22_09800: sensor histidine kinase [K07718; EC 2.7.13.3]
* KDC22_10440: histidine kinase [K07718; EC 2.7.13.3]
* KDC22_10645: sensor histidine kinase [K07718; EC 2.7.13.3]
* KDC22_10830: sensor histidine kinase [K07718; EC 2.7.13.3]
* KDC22_10985: histidine kinase [K07718; EC 2.7.13.3]
* KDC22_11445: sensor histidine kinase [K07718; EC 2.7.13.3]
* KDC22_11865: histidine kinase [K07718; EC 2.7.13.3]
* KDC22_11955: histidine kinase [K07718; EC 2.7.13.3]
* KDC22_12040: sensor histidine kinase [K07718; EC 2.7.13.3]
* KDC22_12175: histidine kinase [K07718; EC 2.7.13.3]
* KDC22_12215: sensor histidine kinase [K07718; EC 2.7.13.3]
* KDC22_12260: histidine kinase [K07718; EC 2.7.13.3]
* KDC22_12340: sensor histidine kinase [K07718; EC 2.7.13.3]
* KDC22_12405: sensor histidine kinase [K07718; EC 2.7.13.3]
* KDC22_12655: histidine kinase [K07718; EC 2.7.13.3]
* KDC22_12935: sensor histidine kinase [K07718; EC 2.7.13.3]
* KDC22_13820: sensor histidine kinase [K07718; EC 2.7.13.3]
* KDC22_14095: sensor histidine kinase [K07718; EC 2.7.13.3]
* KDC22_15030: sensor histidine kinase [K07718; EC 2.7.13.3]
* KDC22_16500: histidine kinase [K07718; EC 2.7.13.3]
* KDC22_16630: sensor histidine kinase [K07718; EC 2.7.13.3]
* KDC22_17060: sensor histidine kinase [K07718; EC 2.7.13.3]
* KDC22_17210: sensor histidine kinase [K07718; EC 2.7.13.3]
* KDC22_17795: sensor histidine kinase [K07718; EC 2.7.13.3]
* KDC22_18210: sensor histidine kinase [K07718; EC 2.7.13.3]
* KDC22_19015: sensor histidine kinase [K07718; EC 2.7.13.3]
* KDC22_20560: sensor histidine kinase [K07718; EC 2.7.13.3]
* KDC22_21860: sensor histidine kinase [K07718; EC 2.7.13.3]
* KDC22_21915: histidine kinase [K07718; EC 2.7.13.3]
* KDC22_22230: sensor histidine kinase [K07718; EC 2.7.13.3]
* KDC22_22415: sensor histidine kinase [K07718; EC 2.7.13.3]
* KDC22_22520: histidine kinase [K07718; EC 2.7.13.3]
* KDC22_22585: histidine kinase [K07718; EC 2.7.13.3]
* KDC22_22715: sensor histidine kinase [K07718; EC 2.7.13.3]
* KDC22_23220: sensor histidine kinase [K07718; EC 2.7.13.3]
* KDC22_23295: histidine kinase [K07718; EC 2.7.13.3]
* KDC22_23355: sensor histidine kinase [K07718; EC 2.7.13.3]
* KDC22_23930: sensor histidine kinase [K07718; EC 2.7.13.3]
* KDC22_24075: sensor histidine kinase [K07718; EC 2.7.13.3]
* KDC22_24160: histidine kinase [K07718; EC 2.7.13.3]
* KDC22_25520: sensor histidine kinase [K07718; EC 2.7.13.3]
* KDC22_25595: histidine kinase [K07718; EC 2.7.13.3]
* KDC22_26015: sensor histidine kinase [K07718; EC 2.7.13.3]
* KDC22_26030: sensor histidine kinase [K07718; EC 2.7.13.3]
* KDC22_26500: sensor histidine kinase [K07718; EC 2.7.13.3]
* KDC22_27830: sensor histidine kinase [K07718; EC 2.7.13.3]
* KDC22_28220: histidine kinase [K07718; EC 2.7.13.3]
* KDC22_28535: histidine kinase [K07718; EC 2.7.13.3]
* KDC22_28795: sensor histidine kinase [K07718; EC 2.7.13.3]
* KDC22_29085: sensor histidine kinase [K07718; EC 2.7.13.3]
* KDC22_29135: sensor histidine kinase [K07718; EC 2.7.13.3]
* KDC22_31595: sensor histidine kinase [K07718; EC 2.7.13.3]
* KDC22_32235: histidine kinase [K07718; EC 2.7.13.3]
* KDC22_01405: response regulator [K07720]
* KDC22_01480: response regulator [K07720]
* KDC22_02355: response regulator [K07720]
* KDC22_04310: helix-turn-helix domain-containing protein [K07720]
* KDC22_04405: helix-turn-helix domain-containing protein [K07720]
* KDC22_05040: response regulator [K07720]
* KDC22_06890: response regulator [K07720]
* KDC22_07195: response regulator transcription factor [K07720]
* KDC22_07660: response regulator transcription factor [K07720]
* KDC22_08100: response regulator [K07720]
* KDC22_08155: response regulator [K07720]
* KDC22_08490: response regulator [K07720]
* KDC22_08645: response regulator [K07720]
* KDC22_09165: helix-turn-helix domain-containing protein [K07720]
* KDC22_09685: response regulator [K07720]
* KDC22_09735: response regulator [K07720]
* KDC22_09775: response regulator [K07720]
* KDC22_10445: helix-turn-helix domain-containing protein [K07720]
* KDC22_10650: response regulator [K07720]
* KDC22_10780: response regulator [K07720]
* KDC22_10810: response regulator [K07720]
* KDC22_10990: helix-turn-helix domain-containing protein [K07720]
* KDC22_11450: response regulator [K07720]
* KDC22_11870: response regulator [K07720]
* KDC22_11935: response regulator [K07720]
* KDC22_11960: response regulator [K07720]
* KDC22_12035: response regulator transcription factor [K07720]
* KDC22_12045: response regulator [K07720]
* KDC22_12115: helix-turn-helix domain-containing protein [K07720]
* KDC22_12180: response regulator [K07720]
* KDC22_12220: response regulator [K07720]
* KDC22_12255: helix-turn-helix domain-containing protein [K07720]
* KDC22_12335: response regulator [K07720]
* KDC22_12410: response regulator [K07720]
* KDC22_12650: response regulator [K07720]
* KDC22_12930: response regulator transcription factor [K07720]
* KDC22_13825: response regulator [K07720]
* KDC22_14105: response regulator transcription factor [K07720]
* KDC22_15035: response regulator transcription factor [K07720]
* KDC22_16495: response regulator [K07720]
* KDC22_17055: response regulator [K07720]
* KDC22_17235: response regulator [K07720]
* KDC22_17555: response regulator [K07720]
* KDC22_17790: response regulator [K07720]
* KDC22_19020: response regulator [K07720]
* KDC22_20415: response regulator [K07720]
* KDC22_20565: response regulator [K07720]
* KDC22_21910: response regulator [K07720]
* KDC22_22235: response regulator [K07720]
* KDC22_22420: response regulator transcription factor [K07720]
* KDC22_22515: response regulator [K07720]
* KDC22_22590: response regulator [K07720]
* KDC22_22710: response regulator transcription factor [K07720]
* KDC22_23225: response regulator [K07720]
* KDC22_23290: helix-turn-helix domain-containing protein [K07720]
* KDC22_23350: response regulator [K07720]
* KDC22_23925: response regulator [K07720]
* KDC22_24080: response regulator [K07720]
* KDC22_24155: response regulator [K07720]
* KDC22_25525: response regulator [K07720]
* KDC22_25590: response regulator [K07720]
* KDC22_26020: response regulator [K07720]
* KDC22_26025: response regulator [K07720]
* KDC22_26505: response regulator [K07720]
* KDC22_27835: response regulator [K07720]
* KDC22_28215: response regulator [K07720]
* KDC22_28225: response regulator transcription factor [K07720]
* KDC22_28270: AraC family transcriptional regulator [K07720]
* KDC22_28530: response regulator [K07720]
* KDC22_28800: response regulator transcription factor [K07720]
* KDC22_29080: response regulator [K07720]
* KDC22_31590: response regulator [K07720]
* KDC22_32240: helix-turn-helix domain-containing protein [K07720]
* KDC22_11815: cytochrome ubiquinol oxidase subunit I [K00425; EC 7.1.1.7]
* KDC22_33015: cytochrome ubiquinol oxidase subunit I [K00425; EC 7.1.1.7]
* KDC22_11820: cytochrome d ubiquinol oxidase subunit II [K00426; EC 7.1.1.7]
* cydB (KDC22_33010): cytochrome d ubiquinol oxidase subunit II [K00426; EC 7.1.1.7]
* KDC22_18475: low molecular weight phosphotyrosine protein phosphatase [K25307; EC 3.1.3.48]
* wecB (KDC22_27200): UDP-N-acetylglucosamine 2-epimerase (non-hydrolyzing) [K01791; EC 5.1.3.14]
* wecB (KDC22_30750): UDP-N-acetylglucosamine 2-epimerase (non-hydrolyzing) [K01791; EC 5.1.3.14]
* KDC22_26710: nucleotide sugar dehydrogenase [K02472; EC 1.1.1.336]
* KDC22_09310: pectin esterase [K01051; EC 3.1.1.11]
* KDC22_12875: glycoside hydrolase family 9 protein [K01179; EC 3.2.1.4]
* KDC22_19875: glycoside hydrolase family 5 protein [K01179; EC 3.2.1.4]
* KDC22_23230: glycoside hydrolase family 9 protein [K01179; EC 3.2.1.4]
* KDC22_23410: cellulase family glycosylhydrolase [K01179; EC 3.2.1.4]
* KDC22_25670: glycoside hydrolase family 9 protein [K01179; EC 3.2.1.4]
* KDC22_32015: cellulase family glycosylhydrolase [K01179; EC 3.2.1.4]
* KDC22_28670: response regulator [K20974; EC 2.7.13.3]
* flgM (KDC22_30545): flagellar biosynthesis anti-sigma factor FlgM [K02398]
* KDC22_00450: PAS domain S-box protein
* KDC22_07135: AraC family transcriptional regulator
* KDC22_12185: RICIN domain-containing protein
* KDC22_16775: helix-turn-helix transcriptional regulator
* KDC22_21080: HAMP domain-containing protein
* KDC22_21855: response regulator
* KDC22_26390: helix-turn-helix domain-containing protein
* KDC22_32360: response regulator transcription factor
